Organism: Tenebrionibacter intestinalis. Proteins placed by automatic annotation (unreviewed entries).

Sub-pathway: D-alanine from L-alanine
Step 1 of 1: alanine racemase (EC 5.1.1.1). Genes: alr (JJB97_05815, A0A8K0XW22)
  L-alanine = D-alanine [RHEA:20249]

Pathway: D-alanine biosynthesis (amino-acid biosynthesis) in Tenebrionibacter intestinalis.
